Pathway: Carbon fixation pathways in prokaryotes - Staphylococcus schleiferi 2317-03
KEGG pathway sscz00720
Organism: Staphylococcus schleiferi 2317-03 (Prokaryotes > Bacteria > Bacilli > Staphylococcus)
Genes are placed on KEGG's reference pathway by orthology. The organism may not use every step.
Class: Metabolism > Energy metabolism

[Phosphate acetyltransferase-acetate kinase pathway, acetyl-CoA => acetate (module M00579, complete in this genome)]
1) Acetyl-CoA <=> Acetyl phosphate. Acetyl-CoA + Orthophosphate <=> CoA + Acetyl phosphate (R00230, EC 2.3.1.8). Catalysed by phosphate acetyltransferase: eutD (RN70_11020).
2) Acetyl phosphate <=> Acetate. ATP + Acetate <=> ADP + Acetyl phosphate (R00315, EC 2.7.2.1). Catalysed by acetate kinase: RN70_05465.

[Reductive citrate cycle (Arnon-Buchanan cycle) (module M00173, partly present)]
1) Acetyl-CoA => Pyruvate. 2 Reduced ferredoxin + Acetyl-CoA + CO2 + 2 H+ <=> 2 Oxidized ferredoxin + Pyruvate + CoA (R01196, EC 1.2.7.11). Catalysed by 2-oxoglutarate/2-oxoacid ferredoxin oxidoreductase subunit alpha: RN70_07780; 2-oxoglutarate/2-oxoacid ferredoxin oxidoreductase subunit beta: RN70_07775.
2) Pyruvate => Phosphoenolpyruvate. ATP + Pyruvate + Orthophosphate <=> AMP + Phosphoenolpyruvate + Diphosphate (R00206, EC 2.7.9.1). Catalysed by pyruvate, orthophosphate dikinase: RN70_11830.
3) Phosphoenolpyruvate => Oxaloacetate. Reaction R00345. No gene is listed for this step.
- Alternative to steps 2-3: Pyruvate => Oxaloacetate. ATP + Pyruvate + HCO3- <=> ADP + Orthophosphate + Oxaloacetate (R00344, EC 6.4.1.1). Catalysed by pyruvate carboxylase: RN70_08635.
4) Oxaloacetate => (S)-Malate. (S)-Malate + NAD+ <=> Oxaloacetate + NADH + H+ (R00342, EC 1.1.1.37). Catalysed by malate dehydrogenase: RN70_10535.
5) (S)-Malate <=> Fumarate. (S)-Malate <=> Fumarate + H2O (R01082, EC 4.2.1.2). Catalysed by fumarate hydratase, class II: RN70_04825.
6) Fumarate <=> Succinate. Quinone + Succinate <=> Hydroquinone + Fumarate (R02164, EC 1.3.5.1). Catalysed by succinate dehydrogenase flavoprotein subunit: sdhA (RN70_08505); succinate dehydrogenase iron-sulfur subunit: sdhB (RN70_08500); succinate dehydrogenase cytochrome b subunit: RN70_08510.
7) Succinate => Succinyl-CoA. ATP + Succinate + CoA <=> ADP + Orthophosphate + Succinyl-CoA (R00405, EC 6.2.1.5). Catalysed by succinyl-CoA synthetase alpha subunit: RN70_08065; succinyl-CoA synthetase beta subunit: sucC (RN70_08070).
8) Succinyl-CoA => 2-Oxoglutarate. 2 Reduced ferredoxin + Succinyl-CoA + CO2 + 2 H+ <=> 2 Oxidized ferredoxin + 2-Oxoglutarate + CoA (R01197, EC 1.2.7.11, 1.2.7.3). Catalysed by 2-oxoglutarate/2-oxoacid ferredoxin oxidoreductase subunit alpha: RN70_07780; 2-oxoglutarate/2-oxoacid ferredoxin oxidoreductase subunit beta: RN70_07775.
9) 2-Oxoglutarate => Isocitrate. Isocitrate + NADP+ <=> 2-Oxoglutarate + CO2 + NADPH + H+ (R00267, EC 1.1.1.42). Catalysed by isocitrate dehydrogenase: RN70_05545.
10) Isocitrate => cis-Aconitate. Isocitrate <=> cis-Aconitate + H2O (R01900, EC 4.2.1.3). Catalysed by aconitate hydratase A / 2-methylisocitrate dehydratase: RN70_07345.
11) cis-Aconitate => Citrate. Citrate <=> cis-Aconitate + H2O (R01325, EC 4.2.1.3). Catalysed by aconitate hydratase A / 2-methylisocitrate dehydratase: RN70_07345.
12) Citrate => (3S)-Citryl-CoA. Reaction R01322. No gene is listed for this step.
13) (3S)-Citryl-CoA => Oxaloacetate + Acetyl-CoA. Reaction R00354. No gene is listed for this step.

[Further reactions]
- Acetyl-CoA => Malonyl-CoA. ATP + Acetyl-CoA + HCO3- <=> ADP + Orthophosphate + Malonyl-CoA (R00742, EC 6.4.1.2). Catalysed by acetyl-CoA carboxylase, biotin carboxylase subunit: RN70_05920, RN70_06325; acetyl-CoA carboxylase carboxyl transferase subunit alpha: RN70_05525; acetyl-CoA carboxylase carboxyl transferase subunit beta: RN70_05520; acetyl-CoA carboxylase biotin carboxyl carrier protein: RN70_05915, RN70_06320.
- Acetoacetyl-CoA => Acetyl-CoA. 2 Acetyl-CoA <=> CoA + Acetoacetyl-CoA (R00238, EC 2.3.1.9). Catalysed by acetyl-CoA C-acetyltransferase: RN70_11105.
- Formate + Tetrahydrofolate => 10-Formyltetrahydrofolate. Tetrahydrofolate + Formate + ATP <=> ADP + Orthophosphate + 10-Formyltetrahydrofolate (R00943, EC 6.3.4.3). Catalysed by formate--tetrahydrofolate ligase: RN70_05360.
- 10-Formyltetrahydrofolate => 5,10-Methenyltetrahydrofolate. 5,10-Methenyltetrahydrofolate + H2O <=> 10-Formyltetrahydrofolate + H+ (R01655, EC 3.5.4.9). Catalysed by methylenetetrahydrofolate dehydrogenase (NADP+) / methenyltetrahydrofolate cyclohydrolase: RN70_08885.
- 5,10-Methenyltetrahydrofolate => 5,10-Methylenetetrahydrofolate. 5,10-Methylenetetrahydrofolate + NADP+ <=> 5,10-Methenyltetrahydrofolate + NADPH (R01220, EC 1.5.1.5). Catalysed by methylenetetrahydrofolate dehydrogenase (NADP+) / methenyltetrahydrofolate cyclohydrolase: RN70_08885.
- Acetate => Acetyl-CoA. ATP + Acetate + CoA <=> AMP + Diphosphate + Acetyl-CoA (R00235, EC 6.2.1.1). Catalysed by acetyl-CoA synthetase: RN70_05355.

[Modules complete in this genome]
- Phosphate acetyltransferase-acetate kinase pathway, acetyl-CoA => acetate (M00579)
